A KEGG organism pathway
Organism: Streptomyces coralus (Prokaryotes > Bacteria > Actinomycetota > Streptomyces)
The steps and any description are KEGG's general ones. This genome's genes are matched to them by orthology.

[Reactions]
- di-trans,poly-cis-Undecaprenyl diphosphate => di-trans,poly-cis-Undecaprenyl phosphate. di-trans,poly-cis-Undecaprenyl diphosphate + H2O <=> di-trans,poly-cis-Undecaprenyl phosphate + Orthophosphate (R05627, EC 3.6.1.27). Catalysed by undecaprenyl-diphosphatase: QU709_37130, QU709_41695; undecaprenyl-diphosphatase: QU709_22565.
- UDP-N-acetyl-D-glucosamine + di-trans,poly-cis-Undecaprenyl phosphate => N-Acetyl-alpha-D-glucosaminyl-diphospho-ditrans,octacis-undecaprenol. UDP-N-acetyl-D-glucosamine + di-trans,poly-cis-Undecaprenyl phosphate <=> N-Acetyl-alpha-D-glucosaminyl-diphospho-ditrans,octacis-undecaprenol + UMP (R12859, EC 2.7.8.33). Catalysed by UDP-GlcNAc:undecaprenyl-phosphate/decaprenyl-phosphate GlcNAc-1-phosphate transferase: QU709_12770, QU709_19345.
- (GlcNAc)1 (Gro)2 (ManNAc)1 (Rib-ol)1 (*)1 (P)3 (PP-Und)1 + UDP-N-acetyl-D-glucosamine => beta-O-GlcNAcylated WTA. n UDP-N-acetyl-D-glucosamine + G13173 <=> n UDP + beta-O-GlcNAcylated WTA (R12872, EC 2.4.1.355). Catalysed by poly(ribitol-phosphate) beta-N-acetylglucosaminyltransferase: QU709_00600, QU709_28395.

This pathway is Teichoic acid biosynthesis - Streptomyces coralus.
KEGG pathway scoa00552
Class: Metabolism > Glycan biosynthesis and metabolism
